cutin biosynthesis

Organism: Rosa chinensis
Source: RchinensisCyc enzyme list, placed on PMN pathways by enzyme name (computationally predicted pathway/genome database)

Identifier: PWY-321
Synonyms: cutin monomer biosynthesis
Pathway class: Epidermal Structures; Fatty Acid and Lipid Biosynthesis
Evidence in the reference record: experimental
References: PMID 18440267, 11493698, 17868380, 16404574

Summary (from the reference record of this pathway):
Above-ground epidermal surfaces of vascular plants are covered by a lipophilic layer known as the cuticle. The cuticle functions as a barrier to control the movement of gas, water and solute, as well as plant pathogens. Plant cuticles are composed of cutin and cuticular wax. Cutin is a polymer comprised of cutin monomers that are attached to each other by an ester linkage. Cutin monomers include C16 and C18 fatty acids and their derivatives, and glycerol. Among the fatty acid derivatives, ω-hydroxy-, polyhydroxy-, and epoxy-fatty acids are typical cutin monomers. α,ω-dicarboxylic acids are signatures of suberin (see suberin monomers biosynthesis), and are generally found in trace level in cutin. However, they count for more than 50% of cutin monomers in Arabidopsis. Among the enzymes characterized for the pathway, the Arabidopsis CYP86A8 and CYP94C1 both catalyze ω:-hydroxylation of fatty acids. However they displayed distinct substrate specificities. While, CYP86A8 was capable hydroxylate palmitate and stearate, but not expoxy fatty acids[PMID 11493698], CYP94C1 more effectively metabolized the latter[PMID 17868380]. A CYP P450 activity detected in soybean also had preference towards fatty acid epoxides.

Reaction steps:
1. oleoyl-CoA + H2O => H+ + oleate + coenzyme A (EC 3.1.2.2; RXN-9666)
   no enzyme is linked to this step in the database
2. oleate + dioxygen + a reduced [NADPH-hemoprotein reductase] => 18-hydroxyoleate + an oxidized [NADPH-hemoprotein reductase] + H2O (EC 1.14.14.80; RXN-16400)
   no enzyme is linked to this step in the database
3. 18-hydroxyoleate + NADP+ => 18-oxo-oleate + NADPH + H+ (EC 1.1.1; RXN-16416)
   enzyme: 18-hydroxyoleate dehydrogenase, encoded by RcHm_v2.0_Chr1g0376511, RcHm_v2.0_Chr1g0376521, RcHm_v2.0_Chr5g0076991, RcHm_v2.0_Chr5g0043441, RcHm_v2.0_Chr2g0143221, RcHm_v2.0_Chr1g0337911, RcHm_v2.0_Chr7g0199501, RcHm_v2.0_Chr4g0439641, RcHm_v2.0_Chr4g0439661, RcHm_v2.0_Chr4g0439681
4. 18-oxo-oleate + NADP+ + H2O => α,ω-9Z-octadecenedioate + NADPH + 2 H+ (EC 1.2.1; RXN-16417)
   no enzyme is linked to this step in the database
5. a hydroperoxy-fatty-acyl-[lipid] + oleate => 9,10-epoxystearate + a hydroxy-fatty-acyl-[lipid] (EC 1.11.2.3; RXN-9804)
   no enzyme is linked to this step in the database
   follows step 1
6. 9,10-epoxystearate + dioxygen + a reduced [NADPH-hemoprotein reductase] => 9,10-epoxy-18-hydroxystearate + H2O + an oxidized [NADPH-hemoprotein reductase] (EC 1.14.14.80; RXN-9805)
   no enzyme is linked to this step in the database
7. a hydroperoxy-fatty-acyl-[lipid] + 18-hydroxyoleate => 9,10-epoxy-18-hydroxystearate + a hydroxy-fatty-acyl-[lipid] (EC 1.11.2.3; RXN-1064)
   no enzyme is linked to this step in the database
   follows step 2
8. 9,10-epoxy-18-hydroxystearate + H2O => 9,10,18-trihydroxystearate (EC 3.3.2; RXN-1065)
   no enzyme is linked to this step in the database
   follows step 6
9. 9,10-epoxystearate + H2O => (9R,10S)-dihydroxystearate (EC 3.3.2; RXN-9806)
   no enzyme is linked to this step in the database
   follows step 5
10. (9R,10S)-dihydroxystearate + dioxygen + a reduced [NADPH-hemoprotein reductase] => 9,10,18-trihydroxystearate + H2O + an oxidized [NADPH-hemoprotein reductase] (EC 1.14.14.80; RXN-9807)
   no enzyme is linked to this step in the database
11. palmitoyl-CoA + H2O => H+ + palmitate + coenzyme A (EC 3.1.2.2; PALMITOYL-COA-HYDROLASE-RXN)
   enzyme: palmitoyl-CoA thioesterase, encoded by RcHm_v2.0_Chr2g0084961, RcHm_v2.0_Chr7g0231591, RcHm_v2.0_Chr1g0355121, RcHm_v2.0_Chr6g0282011, RcHm_v2.0_Chr6g0282021
12. palmitate + dioxygen + a reduced [NADPH-hemoprotein reductase] => 16-hydroxypalmitate + an oxidized [NADPH-hemoprotein reductase] + H2O (EC 1.14.14.80; RXN-16398)
   no enzyme is linked to this step in the database
13. 16-hydroxypalmitate + NADP+ => H+ + 16-oxo-palmitate + NADPH (EC 1.1.1; RXN-9802)
   enzyme: 16-hydroxypalmitate dehydrogenase, encoded by RcHm_v2.0_Chr1g0376511, RcHm_v2.0_Chr1g0376521, RcHm_v2.0_Chr5g0076991, RcHm_v2.0_Chr5g0043441, RcHm_v2.0_Chr2g0143221, RcHm_v2.0_Chr1g0337911, RcHm_v2.0_Chr7g0199501, RcHm_v2.0_Chr4g0439641, RcHm_v2.0_Chr4g0439661, RcHm_v2.0_Chr4g0439681
14. 16-oxo-palmitate + NADP+ + H2O => 2 H+ + hexadecanedioate + NADPH (EC 1.2.1; RXN-9803)
   no enzyme is linked to this step in the database
15. 16-hydroxypalmitate + coenzyme A + ATP => 16-hydroxypalmitoyl-CoA + diphosphate + AMP (EC 6.2.1.3; RXN-16389)
   no enzyme is linked to this step in the database
   follows step 12
16. 16-hydroxypalmitoyl-CoA + NADPH + dioxygen + H+ => 10,16-dihydroxypalmitoyl-CoA + NADP+ + H2O (EC 1.14.13; RXN-1062)
   no enzyme is linked to this step in the database

Genes (15): RcHm_v2.0_Chr1g0376511, RcHm_v2.0_Chr1g0376521, RcHm_v2.0_Chr5g0076991, RcHm_v2.0_Chr5g0043441, RcHm_v2.0_Chr2g0143221, RcHm_v2.0_Chr1g0337911, RcHm_v2.0_Chr7g0199501, RcHm_v2.0_Chr4g0439641, RcHm_v2.0_Chr4g0439661, RcHm_v2.0_Chr4g0439681, RcHm_v2.0_Chr2g0084961, RcHm_v2.0_Chr7g0231591, RcHm_v2.0_Chr1g0355121, RcHm_v2.0_Chr6g0282011, RcHm_v2.0_Chr6g0282021
